Amino acid metabolism > biosynthesis > glutamate family > glutamate-derived amino acids > proline > main pathway
Galdieria sulphuraria, MapMan bin assignment (Mercator4 X4, Ensembl Plants 39)

Identifier: 4.1.1.1.4.1
Parent bin: Amino acid metabolism > biosynthesis > glutamate family > glutamate-derived amino acids > proline
Child terms with annotated genes: Amino acid metabolism > biosynthesis > glutamate family > glutamate-derived amino acids > proline > main pathway > pyrroline-5-carboxylate synthetase (3); Amino acid metabolism > biosynthesis > glutamate family > glutamate-derived amino acids > proline > main pathway > pyrroline-5-carboxylate reductase (2)

Amino acid metabolism > biosynthesis > glutamate family > glutamate-derived amino acids > proline > main pathway > pyrroline-5-carboxylate synthetase (3):
- Gasu_21370 (glutamate-5-semialdehyde dehydrogenase)
- Gasu_37310 (glutamate 5-kinase)
- Gasu_55350 (glutamate 5-kinase)

Amino acid metabolism > biosynthesis > glutamate family > glutamate-derived amino acids > proline > main pathway > pyrroline-5-carboxylate reductase (2):
- Gasu_12380 (pyrroline-5-carboxylate reductase)
- Gasu_33730 (pyrroline-5-carboxylate reductase)
